Organism: Chitinophaga oryziterrae. Proteins placed by automatic annotation (unreviewed entries).

Sub-pathway: L-homocysteine from O-succinyl-L-homoserine
Step 1 of 1. Genes: metZ (GO495_31335, A0A6N8JIM7)
  O-succinyl-L-homoserine + hydrogen sulfide = L-homocysteine + succinate [RHEA:27826]

Sub-pathway: L-homoserine from L-aspartate
Step 1 of 3: aspartate kinase (EC 2.7.2.4). Genes: GO495_02125 (A0A6N8J2E6), GO495_24750 (A0A6N8JF62)
  L-aspartate + ATP = 4-phospho-L-aspartate + ADP [RHEA:23776]
Step 1 of 3: aspartate kinase (EC 2.7.2.4); homoserine dehydrogenase (EC 1.1.1.3). Genes: thrA (GO495_24900, A0A6N8JF93)
  L-aspartate + ATP = 4-phospho-L-aspartate + ADP [RHEA:23776]
  L-homoserine + NAD(+) = L-aspartate 4-semialdehyde + NADH + H(+) [RHEA:15757]
  L-homoserine + NADP(+) = L-aspartate 4-semialdehyde + NADPH + H(+) [RHEA:15761]
Step 2 of 3: aspartate-semialdehyde dehydrogenase (EC 1.2.1.11). Genes: asd (GO495_18615, A0A6N8JER2)
  L-aspartate 4-semialdehyde + phosphate + NADP(+) = 4-phospho-L-aspartate + NADPH + H(+) [RHEA:24284]
Step 3 of 3: homoserine dehydrogenase (EC 1.1.1.3). Genes: GO495_10405 (A0A6N8JA69)
  L-homoserine + NADP(+) = L-aspartate 4-semialdehyde + NADPH + H(+) [RHEA:15761]

Sub-pathway: L-methionine from L-homocysteine (MetE route)
Step 1 of 1: 5-methyltetrahydropteroyltriglutamate--homocysteine S-methyltransferase (EC 2.1.1.14). Genes: metE (GO495_03925, A0A6N8J4V2)
  5-methyltetrahydropteroyltri-L-glutamate + L-homocysteine = tetrahydropteroyltri-L-glutamate + L-methionine [RHEA:21196]

Sub-pathway: L-methionine from L-homocysteine (MetH route)
Step 1 of 1: methionine synthase (EC 2.1.1.13). Genes: metH (GO495_26760, A0A6N8JFY6)
  (6S)-5-methyl-5,6,7,8-tetrahydrofolate + L-homocysteine = (6S)-5,6,7,8-tetrahydrofolate + L-methionine [RHEA:11172]

Sub-pathway: O-acetyl-L-homoserine from L-homoserine
Step 1 of 1: homoserine O-acetyltransferase (EC 2.3.1.31). Genes: metX (GO495_31325, A0A6N8JL29)
  L-homoserine + acetyl-CoA = O-acetyl-L-homoserine + CoA [RHEA:13701]

Pathway: L-methionine biosynthesis via de novo pathway (amino-acid biosynthesis) in Chitinophaga oryziterrae.
